Proteasomal Pup-dependent pathway in Brevibacterium casei S18

Class: Protein degradation. Proteins placed by automatic annotation (unreviewed entries).

Other members. Genes: pup (C272_03380, K9AQL8)
